EMBL GEMs Afifella pfennigii DSM 17143: Lysine metabolism
Organism: Afifella pfennigii DSM 17143
16 reactions and 9 genes.
The model file names no subsystems; reactions are grouped by the subsystem or pathway that their identifiers have in BiGG, VMH, KEGG or MetaCyc, so a group may be only a fragment of its pathway.

- L-Lysine + O2 → CO2 + H+ + H2O + 5-Aminopentanamide in the cytosol. Lysine oxygenase (EC 1.13.12.2), no gene assigned.
- H2O + 5-Aminopentanamide → 5-Aminopentanoate + Ammonia in the cytosol. APENTAMAH (EC 3.5.1.30), no gene assigned.
- 2-Oxoglutarate + 5-Aminopentanoate ⇌ L-Glutamate + 5-Oxopentanoate in the cytosol. 5-aminopentanoate:2-oxoglutarate aminotransferase (EC 2.6.1.48), encoded by WP_026379568.1.
- L-Glutamate + 2 Oxoadipate ⇌ 2-Oxoglutarate + L 2 Aminoadipate in the cytosol. 2 aminoadipate transaminase (EC 2.6.1.39), no gene assigned.
- 2-Oxoglutarate + D-Lysine ⇌ D-Glutamate + 6-Amino-2-oxohexanoate in the cytosol. D Lysine2 oxoglutarate aminotransferase, no gene assigned.
- 6-Amino-2-oxohexanoate ⇌ H2O + Delta1-Piperideine-2-carboxylate in the cytosol. PPD2CSPp spontaneous cyclization reaction, no gene assigned.
- H+ + Nicotinamide adenine dinucleotide phosphate - reduced + Delta1-Piperideine-2-carboxylate → Nicotinamide adenine dinucleotide phosphate + L-Pipecolate in the cytosol. L PipecolateNADP 2 oxidoreductase (EC 1.5.1.21), encoded by WP_026379450.1.
- O2 + L-Pipecolate → H+ + Hydrogen peroxide + 2,3,4,5-Tetrahydropyridine-2-carboxylate in the cytosol. L Pipecolateoxygen 1 6 oxidoreductase (EC 1.5.3.7), encoded by WP_051631152.1.
- H+ + H2O + 2,3,4,5-Tetrahydropyridine-2-carboxylate ⇌ L 2 Aminoadipate 6 semialdehyde in the cytosol. AAPSAS (EC 1.2.1.31, 1.4.1.18), no gene assigned.
- H2O + Nicotinamide adenine dinucleotide + L 2 Aminoadipate 6 semialdehyde → 2 H+ + Nicotinamide adenine dinucleotide - reduced + L 2 Aminoadipate in the cytosol. L-aminoadipate-semialdehyde dehydrogenase (NADH) (EC 1.2.1.31), no gene assigned.
- H2O + Nicotinamide adenine dinucleotide + 5-Oxopentanoate → 2 H+ + Nicotinamide adenine dinucleotide - reduced + Glutarate in the cytosol. Glutarate-semialdehyde:NAD+ oxidoreductase (EC 1.2.1.20), encoded by WP_026379449.1 or WP_084175035.1.
- ATP + Coenzyme A + Glutarate → ADP + Phosphate + Glutaryl-CoA in the cytosol. Glutaryl-CoA synthetase (EC 6.2.1.6), encoded by WP_026381675.1.
- Flavin adenine dinucleotide oxidized + H+ + Glutaryl-CoA → Crotonoyl-CoA + CO2 + Flavin adenine dinucleotide reduced in the cytosol. Glutaryl-CoA dehydrogenase (citosol) (EC 1.3.99.7), encoded by WP_051630746.1.
- L-Lysine ⇌ D-Lysine in the cytosol. Lysine racemase (EC 5.1.1.9), no gene assigned.
- H+ + 2 Oxoadipate + Lipoamide → CO2 + S-Glutaryldihydrolipoamide in the cytosol. 2 Oxoadipatelipoamde 2 oxidoreductase decarboxylating and acceptor succinylating (EC 1.2.4.2), encoded by WP_026381673.1.
- Coenzyme A + S-Glutaryldihydrolipoamide → Dihydrolipoamide + Glutaryl-CoA in the cytosol. Glutaryl CoAdihydrolipoamide S succinyltransferase (EC 2.3.1.61), encoded by WP_026381674.1.